Pathway: Inositol phosphate metabolism - Thiohalocapsa sp. PB-PSB1
KEGG pathway thip00562
Organism: Thiohalocapsa sp. PB-PSB1 (Prokaryotes > Bacteria > other Gammaproteobacteria > Thiohalocapsa)
The steps and any description are KEGG's general ones. This genome's genes are matched to them by orthology.
Class: Metabolism > Carbohydrate metabolism

## Reactions
* 1D-myo-Inositol 3-phosphate => myo-Inositol. 1D-myo-Inositol 3-phosphate + H2O <=> myo-Inositol + Orthophosphate (R01187, EC 3.1.3.25). Catalysed by myo-inositol-1(or 4)-monophosphatase: N838_24175, N838_01090.
* Inositol 1-phosphate => myo-Inositol. Inositol 1-phosphate + H2O <=> myo-Inositol + Orthophosphate (R01185, EC 3.1.3.25). Catalysed by myo-inositol-1(or 4)-monophosphatase: N838_24175, N838_01090.
* Glycerone phosphate => D-Glyceraldehyde 3-phosphate. D-Glyceraldehyde 3-phosphate <=> Glycerone phosphate (R01015, EC 5.3.1.1). Catalysed by triosephosphate isomerase (TIM): N838_20975.
* myo-Inositol 4-phosphate => myo-Inositol. myo-Inositol 4-phosphate + H2O <=> myo-Inositol + Orthophosphate (R01186, EC 3.1.3.25). Catalysed by myo-inositol-1(or 4)-monophosphatase: N838_24175, N838_01090.
